A KEGG organism pathway
Organism: Paracoccus versutus (Prokaryotes > Bacteria > Alphaproteobacteria > Paracoccus)
Genes are placed on KEGG's reference pathway by orthology. The organism may not use every step.

## Interactions and regulation (reference wiring, genes placed by orthology)
- dnaA induces expression of E3U25_09815 [dnaB]/E3U25_14965 [dnaB].
- E3U25_15525 [lon] inhibits E3U25_01120 [ccrM]/E3U25_15980 [ccrM].

## Genes
- E3U25_15525: endopeptidase La [K01338; EC 3.4.21.53]
- E3U25_05915: ATP-dependent Clp protease proteolytic subunit [K01358; EC 3.4.21.92]
- E3U25_19925: ATP-dependent Clp protease proteolytic subunit [K01358; EC 3.4.21.92]
- dnaA (E3U25_09425): chromosomal replication initiator protein [K02313]
- E3U25_09815: replicative DNA helicase [K02314; EC 5.6.2.3]
- E3U25_14965: hypothetical protein [K02314; EC 5.6.2.3]
- E3U25_07865: diguanylate cyclase [K02488; EC 2.7.7.65]
- E3U25_09320: UDP-N-acetylglucosamine--N-acetylmuramyl-(pentapeptide) pyrophosphoryl-undecaprenol N-acetylglucosamine transferase [K02563; EC 2.4.1.227]
- ftsZ (E3U25_09275): cell division protein FtsZ [K03531]
- clpX (E3U25_05910): ATP-dependent Clp protease ATP-binding subunit ClpX [K03544]
- E3U25_09325: cell division protein FtsW [K03588; EC 2.4.99.28]
- ftsA (E3U25_09280): cell division protein FtsA [K03590]
- rseP (E3U25_07155): regulator of sigma E protease [K11749; EC 3.4.24.-]
- E3U25_01120: site-specific DNA-methyltransferase [K13581; EC 2.1.1.72]
- E3U25_15980: site-specific DNA-methyltransferase [K13581; EC 2.1.1.72]
- E3U25_22475: PAS domain-containing hybrid sensor histidine kinase/response regulator [K13587; EC 2.7.13.3]

This pathway is Cell cycle - Caulobacter - Paracoccus versutus.
KEGG pathway pver04112
Class: Cellular Processes > Cell growth and death
